RNA processing > pre-RNA splicing > U2-type-intron-specific major spliceosome > U2 small nuclear ribonucleoprotein particle (snRNP) > pre-mRNA splicing factor (SPF30)
Solanum lycopersicum, MapMan bin assignment (MapMan store resource 539)

Identifier: 16.1.1.2.5
Parent bin: RNA processing > pre-RNA splicing > U2-type-intron-specific major spliceosome > U2 small nuclear ribonucleoprotein particle (snRNP)

Genes assigned to this bin (1):
- LOC101256129 (tudor domain-containing protein)
